Regulon: orange1.1g043131m.g targets (part 3 of 4)
Species: Citrus sinensis
Database: PlantRegMap
Method: promoter scan with the factor's binding motif, no further support

Genes with the motif in their promoter, continued:
orange1.1g027562m.g, orange1.1g027592m.g, orange1.1g027593m.g, orange1.1g027605m.g, orange1.1g027625m.g, orange1.1g027634m.g, orange1.1g027653m.g, orange1.1g027662m.g, orange1.1g027677m.g, orange1.1g027682m.g, orange1.1g027683m.g, orange1.1g027688m.g, orange1.1g027699m.g, orange1.1g027703m.g, orange1.1g027710m.g, orange1.1g027719m.g, orange1.1g027720m.g, orange1.1g027724m.g, orange1.1g027725m.g, orange1.1g027726m.g, orange1.1g027759m.g, orange1.1g027763m.g, orange1.1g027788m.g, orange1.1g027808m.g, orange1.1g027822m.g,
orange1.1g027844m.g, orange1.1g027849m.g, orange1.1g027877m.g, orange1.1g027896m.g, orange1.1g027901m.g, orange1.1g027908m.g, orange1.1g027915m.g, orange1.1g027919m.g, orange1.1g027940m.g, orange1.1g027949m.g, orange1.1g027954m.g, orange1.1g027956m.g, orange1.1g027959m.g, orange1.1g027973m.g, orange1.1g027998m.g, orange1.1g027999m.g, orange1.1g028004m.g, orange1.1g028009m.g, orange1.1g028014m.g, orange1.1g028026m.g, orange1.1g028027m.g, orange1.1g028060m.g, orange1.1g028071m.g, orange1.1g028110m.g, orange1.1g028116m.g,
orange1.1g028118m.g, orange1.1g028130m.g, orange1.1g028132m.g, orange1.1g028144m.g, orange1.1g028145m.g, orange1.1g028177m.g, orange1.1g028182m.g, orange1.1g028212m.g, orange1.1g028218m.g, orange1.1g028220m.g, orange1.1g028221m.g, orange1.1g028225m.g, orange1.1g028237m.g, orange1.1g028239m.g, orange1.1g028242m.g, orange1.1g028280m.g, orange1.1g028292m.g, orange1.1g028297m.g, orange1.1g028305m.g, orange1.1g028315m.g, orange1.1g028318m.g, orange1.1g028344m.g, orange1.1g028362m.g, orange1.1g028417m.g, orange1.1g028482m.g,
orange1.1g028487m.g, orange1.1g028495m.g, orange1.1g028499m.g, orange1.1g028509m.g, orange1.1g028522m.g, orange1.1g028527m.g, orange1.1g028546m.g, orange1.1g028554m.g, orange1.1g028564m.g, orange1.1g028568m.g, orange1.1g028571m.g, orange1.1g028581m.g, orange1.1g028583m.g, orange1.1g028617m.g, orange1.1g028632m.g, orange1.1g028649m.g, orange1.1g028670m.g, orange1.1g028671m.g, orange1.1g028699m.g, orange1.1g028704m.g, orange1.1g028710m.g, orange1.1g028739m.g, orange1.1g028744m.g, orange1.1g028749m.g, orange1.1g028777m.g,
orange1.1g028780m.g, orange1.1g028783m.g, orange1.1g028785m.g, orange1.1g028797m.g, orange1.1g028800m.g, orange1.1g028801m.g, orange1.1g028810m.g, orange1.1g028812m.g, orange1.1g028817m.g, orange1.1g028829m.g, orange1.1g028843m.g, orange1.1g028860m.g, orange1.1g028863m.g, orange1.1g028872m.g, orange1.1g028894m.g, orange1.1g028904m.g, orange1.1g028924m.g, orange1.1g028926m.g, orange1.1g028954m.g, orange1.1g028962m.g, orange1.1g028982m.g, orange1.1g028990m.g, orange1.1g028997m.g, orange1.1g028998m.g, orange1.1g029003m.g,
orange1.1g029005m.g, orange1.1g029015m.g, orange1.1g029026m.g, orange1.1g029067m.g, orange1.1g029090m.g, orange1.1g029093m.g, orange1.1g029094m.g, orange1.1g029127m.g, orange1.1g029131m.g, orange1.1g029143m.g, orange1.1g029144m.g, orange1.1g029174m.g, orange1.1g029184m.g, orange1.1g029190m.g, orange1.1g029195m.g, orange1.1g029206m.g, orange1.1g029215m.g, orange1.1g029228m.g, orange1.1g029230m.g, orange1.1g029237m.g, orange1.1g029249m.g, orange1.1g029277m.g, orange1.1g029280m.g, orange1.1g029305m.g, orange1.1g029315m.g,
orange1.1g029344m.g, orange1.1g029361m.g, orange1.1g029387m.g, orange1.1g029389m.g, orange1.1g029394m.g, orange1.1g029407m.g, orange1.1g029411m.g, orange1.1g029412m.g, orange1.1g029439m.g, orange1.1g029444m.g, orange1.1g029447m.g, orange1.1g029463m.g, orange1.1g029471m.g, orange1.1g029490m.g, orange1.1g029496m.g, orange1.1g029527m.g, orange1.1g029545m.g, orange1.1g029554m.g, orange1.1g029564m.g, orange1.1g029573m.g, orange1.1g029574m.g, orange1.1g029576m.g, orange1.1g029582m.g, orange1.1g029617m.g, orange1.1g029627m.g,
orange1.1g029629m.g, orange1.1g029641m.g, orange1.1g029650m.g, orange1.1g029669m.g, orange1.1g029673m.g, orange1.1g029689m.g, orange1.1g029703m.g, orange1.1g029721m.g, orange1.1g029725m.g, orange1.1g029751m.g, orange1.1g029763m.g, orange1.1g029773m.g, orange1.1g029782m.g, orange1.1g029809m.g, orange1.1g029814m.g, orange1.1g029818m.g, orange1.1g029862m.g, orange1.1g029869m.g, orange1.1g029890m.g, orange1.1g029903m.g, orange1.1g029942m.g, orange1.1g030000m.g, orange1.1g030036m.g, orange1.1g030037m.g, orange1.1g030077m.g,
orange1.1g030101m.g, orange1.1g030112m.g, orange1.1g030119m.g, orange1.1g030128m.g, orange1.1g030153m.g, orange1.1g030164m.g, orange1.1g030169m.g, orange1.1g030170m.g, orange1.1g030181m.g, orange1.1g030188m.g, orange1.1g030208m.g, orange1.1g030247m.g, orange1.1g030248m.g, orange1.1g030270m.g, orange1.1g030286m.g, orange1.1g030288m.g, orange1.1g030289m.g, orange1.1g030296m.g, orange1.1g030300m.g, orange1.1g030303m.g, orange1.1g030304m.g, orange1.1g030306m.g, orange1.1g030344m.g, orange1.1g030350m.g, orange1.1g030351m.g,
orange1.1g030361m.g, orange1.1g030368m.g, orange1.1g030384m.g, orange1.1g030413m.g, orange1.1g030415m.g, orange1.1g030418m.g, orange1.1g030419m.g, orange1.1g030450m.g, orange1.1g030472m.g, orange1.1g030475m.g, orange1.1g030494m.g, orange1.1g030497m.g, orange1.1g030552m.g, orange1.1g030560m.g, orange1.1g030563m.g, orange1.1g030564m.g, orange1.1g030572m.g, orange1.1g030584m.g, orange1.1g030613m.g, orange1.1g030625m.g, orange1.1g030647m.g, orange1.1g030659m.g, orange1.1g030666m.g, orange1.1g030667m.g, orange1.1g030668m.g,
orange1.1g030674m.g, orange1.1g030681m.g, orange1.1g030687m.g, orange1.1g030695m.g, orange1.1g030711m.g, orange1.1g030713m.g, orange1.1g030717m.g, orange1.1g030768m.g, orange1.1g030811m.g, orange1.1g030829m.g, orange1.1g030847m.g, orange1.1g030868m.g, orange1.1g030875m.g, orange1.1g030884m.g, orange1.1g030887m.g, orange1.1g030903m.g, orange1.1g030910m.g, orange1.1g030921m.g, orange1.1g030922m.g, orange1.1g030924m.g, orange1.1g030930m.g, orange1.1g030941m.g, orange1.1g030949m.g, orange1.1g030951m.g, orange1.1g030962m.g,
orange1.1g030971m.g, orange1.1g030977m.g, orange1.1g030994m.g, orange1.1g031006m.g, orange1.1g031007m.g, orange1.1g031034m.g, orange1.1g031049m.g, orange1.1g031074m.g, orange1.1g031118m.g, orange1.1g031125m.g, orange1.1g031128m.g, orange1.1g031131m.g, orange1.1g031151m.g, orange1.1g031154m.g, orange1.1g031184m.g, orange1.1g031195m.g, orange1.1g031198m.g, orange1.1g031217m.g, orange1.1g031225m.g, orange1.1g031226m.g, orange1.1g031229m.g, orange1.1g031251m.g, orange1.1g031260m.g, orange1.1g031261m.g, orange1.1g031271m.g,
orange1.1g031279m.g, orange1.1g031299m.g, orange1.1g031313m.g, orange1.1g031324m.g, orange1.1g031338m.g, orange1.1g031347m.g, orange1.1g031348m.g, orange1.1g031351m.g, orange1.1g031369m.g, orange1.1g031385m.g, orange1.1g031391m.g, orange1.1g031404m.g, orange1.1g031417m.g, orange1.1g031444m.g, orange1.1g031453m.g, orange1.1g031459m.g, orange1.1g031462m.g, orange1.1g031480m.g, orange1.1g031483m.g, orange1.1g031489m.g, orange1.1g031493m.g, orange1.1g031497m.g, orange1.1g031517m.g, orange1.1g031518m.g, orange1.1g031529m.g,
orange1.1g031534m.g, orange1.1g031546m.g, orange1.1g031573m.g, orange1.1g031596m.g, orange1.1g031610m.g, orange1.1g031612m.g, orange1.1g031616m.g, orange1.1g031654m.g, orange1.1g031656m.g, orange1.1g031666m.g, orange1.1g031668m.g, orange1.1g031677m.g, orange1.1g031698m.g, orange1.1g031724m.g, orange1.1g031741m.g, orange1.1g031755m.g, orange1.1g031773m.g, orange1.1g031781m.g, orange1.1g031790m.g, orange1.1g031792m.g, orange1.1g031799m.g, orange1.1g031804m.g, orange1.1g031812m.g, orange1.1g031832m.g, orange1.1g031837m.g,
orange1.1g031840m.g, orange1.1g031859m.g, orange1.1g031878m.g, orange1.1g031892m.g, orange1.1g031902m.g, orange1.1g031906m.g, orange1.1g031919m.g, orange1.1g031928m.g, orange1.1g031931m.g, orange1.1g031941m.g, orange1.1g031987m.g, orange1.1g031997m.g, orange1.1g031998m.g, orange1.1g032017m.g, orange1.1g032032m.g, orange1.1g032035m.g, orange1.1g032072m.g, orange1.1g032077m.g, orange1.1g032092m.g, orange1.1g032112m.g, orange1.1g032116m.g, orange1.1g032118m.g, orange1.1g032138m.g, orange1.1g032147m.g, orange1.1g032151m.g,
orange1.1g032158m.g, orange1.1g032167m.g, orange1.1g032175m.g, orange1.1g032181m.g, orange1.1g032187m.g, orange1.1g032189m.g, orange1.1g032196m.g, orange1.1g032200m.g, orange1.1g032213m.g, orange1.1g032227m.g, orange1.1g032247m.g, orange1.1g032249m.g, orange1.1g032270m.g, orange1.1g032275m.g, orange1.1g032279m.g, orange1.1g032301m.g, orange1.1g032303m.g, orange1.1g032309m.g, orange1.1g032328m.g, orange1.1g032330m.g, orange1.1g032342m.g, orange1.1g032351m.g, orange1.1g032353m.g, orange1.1g032371m.g, orange1.1g032385m.g,
orange1.1g032404m.g, orange1.1g032452m.g, orange1.1g032471m.g, orange1.1g032481m.g, orange1.1g032498m.g, orange1.1g032506m.g, orange1.1g032511m.g, orange1.1g032518m.g, orange1.1g032545m.g, orange1.1g032596m.g, orange1.1g032601m.g, orange1.1g032611m.g, orange1.1g032651m.g, orange1.1g032663m.g, orange1.1g032673m.g, orange1.1g032674m.g, orange1.1g032683m.g, orange1.1g032685m.g, orange1.1g032701m.g, orange1.1g032702m.g, orange1.1g032744m.g, orange1.1g032745m.g, orange1.1g032761m.g, orange1.1g032762m.g, orange1.1g032784m.g,
orange1.1g032790m.g, orange1.1g032811m.g, orange1.1g032816m.g, orange1.1g032847m.g, orange1.1g032863m.g, orange1.1g032871m.g, orange1.1g032886m.g, orange1.1g032890m.g, orange1.1g032937m.g, orange1.1g032938m.g, orange1.1g032948m.g, orange1.1g032956m.g, orange1.1g032969m.g, orange1.1g032984m.g, orange1.1g032986m.g, orange1.1g033004m.g, orange1.1g033014m.g, orange1.1g033019m.g, orange1.1g033033m.g, orange1.1g033034m.g, orange1.1g033048m.g, orange1.1g033053m.g, orange1.1g033062m.g, orange1.1g033064m.g, orange1.1g033065m.g,
orange1.1g033069m.g, orange1.1g033073m.g, orange1.1g033081m.g, orange1.1g033090m.g, orange1.1g033095m.g, orange1.1g033096m.g, orange1.1g033106m.g, orange1.1g033119m.g, orange1.1g033126m.g, orange1.1g033128m.g, orange1.1g033151m.g, orange1.1g033166m.g, orange1.1g033169m.g, orange1.1g033170m.g, orange1.1g033223m.g, orange1.1g033229m.g, orange1.1g033239m.g, orange1.1g033245m.g, orange1.1g033257m.g, orange1.1g033259m.g, orange1.1g033261m.g, orange1.1g033263m.g, orange1.1g033270m.g, orange1.1g033277m.g, orange1.1g033304m.g,
orange1.1g033307m.g, orange1.1g033324m.g, orange1.1g033334m.g, orange1.1g033340m.g, orange1.1g033362m.g, orange1.1g033382m.g, orange1.1g033391m.g, orange1.1g033404m.g, orange1.1g033412m.g, orange1.1g033414m.g, orange1.1g033423m.g, orange1.1g033427m.g, orange1.1g033455m.g, orange1.1g033470m.g, orange1.1g033488m.g, orange1.1g033493m.g, orange1.1g033497m.g, orange1.1g033506m.g, orange1.1g033507m.g, orange1.1g033513m.g, orange1.1g033520m.g, orange1.1g033523m.g, orange1.1g033569m.g, orange1.1g033583m.g, orange1.1g033591m.g,
orange1.1g033614m.g, orange1.1g033620m.g, orange1.1g033628m.g, orange1.1g033645m.g, orange1.1g033649m.g, orange1.1g033663m.g, orange1.1g033676m.g, orange1.1g033699m.g, orange1.1g033721m.g, orange1.1g033725m.g, orange1.1g033730m.g, orange1.1g033731m.g, orange1.1g033743m.g, orange1.1g033760m.g, orange1.1g033761m.g, orange1.1g033775m.g, orange1.1g033782m.g, orange1.1g033789m.g, orange1.1g033796m.g, orange1.1g033799m.g, orange1.1g033805m.g, orange1.1g033832m.g, orange1.1g033904m.g, orange1.1g033906m.g, orange1.1g033915m.g,
orange1.1g033932m.g, orange1.1g033933m.g, orange1.1g033956m.g, orange1.1g033961m.g, orange1.1g033971m.g, orange1.1g034008m.g, orange1.1g034014m.g, orange1.1g034019m.g, orange1.1g034028m.g, orange1.1g034035m.g, orange1.1g034037m.g, orange1.1g034038m.g, orange1.1g034060m.g, orange1.1g034076m.g, orange1.1g034087m.g, orange1.1g034099m.g, orange1.1g034100m.g, orange1.1g034107m.g, orange1.1g034131m.g, orange1.1g034139m.g, orange1.1g034143m.g, orange1.1g034171m.g, orange1.1g034182m.g, orange1.1g034189m.g, orange1.1g034203m.g,
orange1.1g034213m.g, orange1.1g034219m.g, orange1.1g034223m.g, orange1.1g034241m.g, orange1.1g034243m.g, orange1.1g034246m.g, orange1.1g034259m.g, orange1.1g034276m.g, orange1.1g034295m.g, orange1.1g034305m.g, orange1.1g034306m.g, orange1.1g034322m.g, orange1.1g034340m.g, orange1.1g034343m.g, orange1.1g034351m.g, orange1.1g034360m.g, orange1.1g034361m.g, orange1.1g034366m.g, orange1.1g034371m.g, orange1.1g034380m.g, orange1.1g034387m.g, orange1.1g034400m.g, orange1.1g034401m.g, orange1.1g034405m.g, orange1.1g034417m.g,
orange1.1g034418m.g, orange1.1g034422m.g, orange1.1g034452m.g, orange1.1g034474m.g, orange1.1g034483m.g, orange1.1g034484m.g, orange1.1g034487m.g, orange1.1g034488m.g, orange1.1g034496m.g, orange1.1g034497m.g, orange1.1g034505m.g, orange1.1g034509m.g, orange1.1g034514m.g, orange1.1g034519m.g, orange1.1g034540m.g, orange1.1g034550m.g, orange1.1g034573m.g, orange1.1g034588m.g, orange1.1g034591m.g, orange1.1g034594m.g, orange1.1g034597m.g, orange1.1g034619m.g, orange1.1g034661m.g, orange1.1g034666m.g, orange1.1g034669m.g,
orange1.1g034692m.g, orange1.1g034694m.g, orange1.1g034695m.g, orange1.1g034709m.g, orange1.1g034722m.g, orange1.1g034738m.g, orange1.1g034743m.g, orange1.1g034747m.g, orange1.1g034750m.g, orange1.1g034751m.g, orange1.1g034775m.g, orange1.1g034776m.g, orange1.1g034778m.g, orange1.1g034789m.g, orange1.1g034808m.g, orange1.1g034818m.g, orange1.1g034828m.g, orange1.1g034851m.g, orange1.1g034864m.g, orange1.1g034888m.g, orange1.1g034905m.g, orange1.1g034916m.g, orange1.1g034927m.g, orange1.1g034935m.g, orange1.1g034938m.g,
orange1.1g034944m.g, orange1.1g034953m.g, orange1.1g034970m.g, orange1.1g034994m.g, orange1.1g034997m.g, orange1.1g035024m.g, orange1.1g035027m.g, orange1.1g035034m.g, orange1.1g035036m.g, orange1.1g035040m.g, orange1.1g035055m.g, orange1.1g035080m.g, orange1.1g035081m.g, orange1.1g035092m.g, orange1.1g035094m.g, orange1.1g035095m.g, orange1.1g035106m.g, orange1.1g035124m.g, orange1.1g035133m.g, orange1.1g035148m.g, orange1.1g035163m.g, orange1.1g035171m.g, orange1.1g035175m.g, orange1.1g035186m.g, orange1.1g035192m.g,
orange1.1g035206m.g, orange1.1g035225m.g, orange1.1g035226m.g, orange1.1g035231m.g, orange1.1g035233m.g, orange1.1g035245m.g, orange1.1g035254m.g, orange1.1g035258m.g, orange1.1g035262m.g, orange1.1g035269m.g, orange1.1g035276m.g, orange1.1g035282m.g, orange1.1g035287m.g, orange1.1g035300m.g, orange1.1g035311m.g, orange1.1g035312m.g, orange1.1g035318m.g, orange1.1g035319m.g, orange1.1g035320m.g, orange1.1g035324m.g, orange1.1g035333m.g, orange1.1g035337m.g, orange1.1g035339m.g, orange1.1g035341m.g, orange1.1g035348m.g,
orange1.1g035351m.g, orange1.1g035362m.g, orange1.1g035368m.g, orange1.1g035373m.g, orange1.1g035374m.g, orange1.1g035376m.g, orange1.1g035387m.g, orange1.1g035394m.g, orange1.1g035399m.g, orange1.1g035405m.g, orange1.1g035406m.g, orange1.1g035411m.g, orange1.1g035415m.g, orange1.1g035421m.g, orange1.1g035422m.g, orange1.1g035430m.g, orange1.1g035434m.g, orange1.1g035437m.g, orange1.1g035440m.g, orange1.1g035443m.g, orange1.1g035449m.g, orange1.1g035459m.g, orange1.1g035463m.g, orange1.1g035488m.g, orange1.1g035500m.g,
orange1.1g035503m.g, orange1.1g035506m.g, orange1.1g035516m.g, orange1.1g035517m.g, orange1.1g035521m.g, orange1.1g035523m.g, orange1.1g035527m.g, orange1.1g035537m.g, orange1.1g035538m.g, orange1.1g035544m.g, orange1.1g035556m.g, orange1.1g035560m.g, orange1.1g035563m.g, orange1.1g035565m.g, orange1.1g035577m.g, orange1.1g035583m.g, orange1.1g035585m.g, orange1.1g035594m.g, orange1.1g035609m.g, orange1.1g035617m.g, orange1.1g035621m.g, orange1.1g035625m.g, orange1.1g035627m.g, orange1.1g035650m.g, orange1.1g035653m.g,
orange1.1g035661m.g, orange1.1g035662m.g, orange1.1g035670m.g, orange1.1g035671m.g, orange1.1g035695m.g, orange1.1g035700m.g, orange1.1g035702m.g, orange1.1g035705m.g, orange1.1g035707m.g, orange1.1g035714m.g, orange1.1g035716m.g, orange1.1g035729m.g, orange1.1g035736m.g, orange1.1g035737m.g, orange1.1g035740m.g, orange1.1g035753m.g, orange1.1g035757m.g, orange1.1g035767m.g, orange1.1g035775m.g, orange1.1g035778m.g, orange1.1g035779m.g, orange1.1g035800m.g, orange1.1g035819m.g, orange1.1g035832m.g, orange1.1g035848m.g,
orange1.1g035864m.g, orange1.1g035870m.g, orange1.1g035871m.g, orange1.1g035883m.g, orange1.1g035890m.g, orange1.1g035904m.g, orange1.1g035912m.g, orange1.1g035928m.g, orange1.1g035933m.g, orange1.1g035948m.g, orange1.1g035954m.g, orange1.1g035960m.g, orange1.1g035961m.g, orange1.1g035964m.g, orange1.1g035977m.g, orange1.1g035980m.g, orange1.1g036001m.g, orange1.1g036003m.g, orange1.1g036021m.g, orange1.1g036022m.g, orange1.1g036024m.g, orange1.1g036030m.g, orange1.1g036031m.g, orange1.1g036043m.g, orange1.1g036050m.g,
orange1.1g036054m.g, orange1.1g036058m.g, orange1.1g036064m.g, orange1.1g036087m.g, orange1.1g036088m.g, orange1.1g036103m.g, orange1.1g036112m.g, orange1.1g036120m.g, orange1.1g036123m.g, orange1.1g036125m.g, orange1.1g036128m.g, orange1.1g036129m.g, orange1.1g036132m.g, orange1.1g036137m.g, orange1.1g036153m.g, orange1.1g036155m.g, orange1.1g036173m.g, orange1.1g036178m.g, orange1.1g036191m.g, orange1.1g036195m.g, orange1.1g036196m.g, orange1.1g036201m.g, orange1.1g036207m.g, orange1.1g036209m.g, orange1.1g036232m.g,
orange1.1g036240m.g, orange1.1g036241m.g, orange1.1g036243m.g, orange1.1g036246m.g, orange1.1g036255m.g, orange1.1g036260m.g, orange1.1g036272m.g, orange1.1g036284m.g, orange1.1g036286m.g, orange1.1g036292m.g, orange1.1g036300m.g, orange1.1g036310m.g, orange1.1g036311m.g, orange1.1g036333m.g, orange1.1g036334m.g, orange1.1g036338m.g, orange1.1g036344m.g, orange1.1g036369m.g, orange1.1g036376m.g, orange1.1g036398m.g, orange1.1g036402m.g, orange1.1g036403m.g, orange1.1g036407m.g, orange1.1g036419m.g, orange1.1g036429m.g,
orange1.1g036441m.g, orange1.1g036449m.g, orange1.1g036463m.g, orange1.1g036464m.g, orange1.1g036465m.g, orange1.1g036476m.g, orange1.1g036479m.g, orange1.1g036481m.g, orange1.1g036498m.g, orange1.1g036502m.g, orange1.1g036531m.g, orange1.1g036550m.g, orange1.1g036551m.g, orange1.1g036554m.g, orange1.1g036555m.g, orange1.1g036560m.g, orange1.1g036561m.g, orange1.1g036565m.g, orange1.1g036570m.g, orange1.1g036580m.g, orange1.1g036583m.g, orange1.1g036592m.g, orange1.1g036599m.g, orange1.1g036607m.g, orange1.1g036624m.g,
orange1.1g036629m.g, orange1.1g036631m.g, orange1.1g036635m.g, orange1.1g036637m.g, orange1.1g036639m.g, orange1.1g036640m.g, orange1.1g036649m.g, orange1.1g036653m.g, orange1.1g036673m.g, orange1.1g036675m.g, orange1.1g036687m.g, orange1.1g036688m.g, orange1.1g036695m.g, orange1.1g036697m.g, orange1.1g036705m.g, orange1.1g036706m.g, orange1.1g036709m.g, orange1.1g036719m.g, orange1.1g036731m.g, orange1.1g036734m.g, orange1.1g036736m.g, orange1.1g036740m.g, orange1.1g036741m.g, orange1.1g036753m.g, orange1.1g036755m.g,
orange1.1g036760m.g, orange1.1g036765m.g, orange1.1g036767m.g, orange1.1g036770m.g, orange1.1g036774m.g, orange1.1g036785m.g, orange1.1g036787m.g, orange1.1g036792m.g, orange1.1g036806m.g, orange1.1g036811m.g, orange1.1g036822m.g, orange1.1g036829m.g, orange1.1g036844m.g, orange1.1g036865m.g, orange1.1g036870m.g, orange1.1g036880m.g, orange1.1g036886m.g, orange1.1g036889m.g, orange1.1g036890m.g, orange1.1g036901m.g, orange1.1g036907m.g, orange1.1g036912m.g, orange1.1g036914m.g, orange1.1g036936m.g, orange1.1g036939m.g,
orange1.1g036946m.g, orange1.1g036956m.g, orange1.1g036964m.g, orange1.1g036968m.g, orange1.1g036970m.g, orange1.1g036975m.g, orange1.1g036977m.g, orange1.1g036978m.g, orange1.1g036981m.g, orange1.1g036982m.g, orange1.1g036985m.g, orange1.1g036998m.g, orange1.1g037001m.g, orange1.1g037007m.g, orange1.1g037015m.g, orange1.1g037028m.g, orange1.1g037038m.g, orange1.1g037046m.g, orange1.1g037049m.g, orange1.1g037054m.g, orange1.1g037056m.g, orange1.1g037057m.g, orange1.1g037065m.g, orange1.1g037068m.g, orange1.1g037070m.g,
orange1.1g037071m.g, orange1.1g037073m.g, orange1.1g037084m.g, orange1.1g037088m.g, orange1.1g037091m.g, orange1.1g037095m.g, orange1.1g037100m.g, orange1.1g037117m.g, orange1.1g037121m.g, orange1.1g037129m.g, orange1.1g037140m.g, orange1.1g037141m.g, orange1.1g037148m.g, orange1.1g037149m.g, orange1.1g037160m.g, orange1.1g037162m.g, orange1.1g037178m.g, orange1.1g037184m.g, orange1.1g037195m.g, orange1.1g037204m.g, orange1.1g037214m.g, orange1.1g037234m.g, orange1.1g037236m.g, orange1.1g037238m.g, orange1.1g037240m.g,
orange1.1g037244m.g, orange1.1g037246m.g, orange1.1g037252m.g, orange1.1g037262m.g, orange1.1g037279m.g, orange1.1g037283m.g, orange1.1g037284m.g, orange1.1g037288m.g, orange1.1g037298m.g, orange1.1g037309m.g, orange1.1g037312m.g, orange1.1g037320m.g, orange1.1g037337m.g, orange1.1g037348m.g, orange1.1g037351m.g, orange1.1g037354m.g, orange1.1g037367m.g, orange1.1g037370m.g, orange1.1g037381m.g, orange1.1g037397m.g, orange1.1g037406m.g, orange1.1g037423m.g, orange1.1g037427m.g, orange1.1g037429m.g, orange1.1g037433m.g,
orange1.1g037441m.g, orange1.1g037446m.g, orange1.1g037450m.g, orange1.1g037456m.g, orange1.1g037458m.g, orange1.1g037461m.g, orange1.1g037463m.g, orange1.1g037470m.g, orange1.1g037477m.g, orange1.1g037480m.g, orange1.1g037497m.g, orange1.1g037502m.g, orange1.1g037508m.g, orange1.1g037512m.g, orange1.1g037520m.g, orange1.1g037522m.g, orange1.1g037530m.g, orange1.1g037546m.g, orange1.1g037551m.g, orange1.1g037552m.g, orange1.1g037570m.g, orange1.1g037583m.g, orange1.1g037584m.g, orange1.1g037586m.g, orange1.1g037588m.g,
orange1.1g037589m.g, orange1.1g037590m.g, orange1.1g037598m.g, orange1.1g037600m.g, orange1.1g037607m.g, orange1.1g037608m.g, orange1.1g037618m.g, orange1.1g037621m.g, orange1.1g037622m.g, orange1.1g037629m.g, orange1.1g037643m.g, orange1.1g037647m.g, orange1.1g037652m.g, orange1.1g037669m.g, orange1.1g037672m.g, orange1.1g037682m.g, orange1.1g037687m.g, orange1.1g037692m.g, orange1.1g037705m.g, orange1.1g037717m.g, orange1.1g037718m.g, orange1.1g037721m.g, orange1.1g037727m.g, orange1.1g037730m.g, orange1.1g037731m.g,
orange1.1g037733m.g, orange1.1g037739m.g, orange1.1g037754m.g, orange1.1g037759m.g, orange1.1g037763m.g, orange1.1g037785m.g, orange1.1g037798m.g, orange1.1g037801m.g, orange1.1g037808m.g, orange1.1g037813m.g, orange1.1g037814m.g, orange1.1g037819m.g, orange1.1g037821m.g, orange1.1g037830m.g, orange1.1g037833m.g, orange1.1g037836m.g, orange1.1g037839m.g, orange1.1g037848m.g, orange1.1g037849m.g, orange1.1g037860m.g, orange1.1g037863m.g, orange1.1g037899m.g, orange1.1g037901m.g, orange1.1g037902m.g, orange1.1g037903m.g,
orange1.1g037904m.g, orange1.1g037907m.g, orange1.1g037918m.g, orange1.1g037922m.g, orange1.1g037937m.g, orange1.1g037938m.g, orange1.1g037942m.g, orange1.1g037945m.g, orange1.1g037947m.g, orange1.1g037949m.g, orange1.1g037951m.g, orange1.1g037958m.g, orange1.1g037966m.g, orange1.1g037968m.g, orange1.1g037972m.g, orange1.1g037980m.g, orange1.1g037991m.g, orange1.1g038013m.g, orange1.1g038016m.g, orange1.1g038018m.g, orange1.1g038019m.g, orange1.1g038026m.g, orange1.1g038048m.g, orange1.1g038049m.g, orange1.1g038051m.g,
orange1.1g038052m.g, orange1.1g038061m.g, orange1.1g038062m.g, orange1.1g038063m.g, orange1.1g038064m.g, orange1.1g038071m.g, orange1.1g038077m.g, orange1.1g038093m.g, orange1.1g038097m.g, orange1.1g038101m.g, orange1.1g038104m.g, orange1.1g038107m.g, orange1.1g038108m.g, orange1.1g038121m.g, orange1.1g038123m.g, orange1.1g038124m.g, orange1.1g038133m.g, orange1.1g038144m.g, orange1.1g038152m.g, orange1.1g038165m.g, orange1.1g038203m.g, orange1.1g038214m.g, orange1.1g038216m.g, orange1.1g038217m.g, orange1.1g038229m.g,
orange1.1g038233m.g, orange1.1g038238m.g, orange1.1g038243m.g, orange1.1g038258m.g, orange1.1g038265m.g, orange1.1g038269m.g, orange1.1g038273m.g, orange1.1g038280m.g, orange1.1g038282m.g, orange1.1g038284m.g, orange1.1g038293m.g, orange1.1g038295m.g, orange1.1g038297m.g, orange1.1g038304m.g, orange1.1g038312m.g, orange1.1g038314m.g, orange1.1g038318m.g, orange1.1g038320m.g, orange1.1g038323m.g, orange1.1g038349m.g, orange1.1g038353m.g, orange1.1g038360m.g, orange1.1g038365m.g, orange1.1g038376m.g, orange1.1g038389m.g,
orange1.1g038415m.g, orange1.1g038418m.g, orange1.1g038419m.g, orange1.1g038426m.g, orange1.1g038427m.g, orange1.1g038444m.g, orange1.1g038462m.g, orange1.1g038464m.g, orange1.1g038465m.g, orange1.1g038468m.g, orange1.1g038494m.g, orange1.1g038506m.g, orange1.1g038510m.g, orange1.1g038514m.g, orange1.1g038524m.g, orange1.1g038536m.g, orange1.1g038538m.g, orange1.1g038551m.g, orange1.1g038562m.g, orange1.1g038564m.g, orange1.1g038569m.g, orange1.1g038580m.g, orange1.1g038585m.g, orange1.1g038588m.g, orange1.1g038603m.g,
orange1.1g038610m.g, orange1.1g038618m.g, orange1.1g038621m.g, orange1.1g038637m.g, orange1.1g038638m.g, orange1.1g038643m.g, orange1.1g038668m.g, orange1.1g038669m.g, orange1.1g038679m.g, orange1.1g038683m.g, orange1.1g038688m.g, orange1.1g038692m.g, orange1.1g038694m.g, orange1.1g038700m.g, orange1.1g038710m.g, orange1.1g038714m.g, orange1.1g038729m.g, orange1.1g038730m.g, orange1.1g038735m.g, orange1.1g038737m.g, orange1.1g038745m.g, orange1.1g038747m.g, orange1.1g038768m.g, orange1.1g038769m.g, orange1.1g038770m.g,
orange1.1g038773m.g, orange1.1g038780m.g, orange1.1g038783m.g, orange1.1g038791m.g, orange1.1g038795m.g, orange1.1g038796m.g, orange1.1g038811m.g, orange1.1g038820m.g, orange1.1g038824m.g, orange1.1g038825m.g, orange1.1g038833m.g, orange1.1g038837m.g, orange1.1g038838m.g, orange1.1g038845m.g, orange1.1g038846m.g, orange1.1g038852m.g, orange1.1g038857m.g, orange1.1g038867m.g, orange1.1g038876m.g, orange1.1g038887m.g, orange1.1g038894m.g, orange1.1g038898m.g, orange1.1g038908m.g, orange1.1g038918m.g, orange1.1g038926m.g,
orange1.1g038950m.g, orange1.1g038951m.g, orange1.1g038956m.g, orange1.1g038961m.g, orange1.1g038965m.g, orange1.1g038967m.g, orange1.1g038972m.g, orange1.1g038973m.g, orange1.1g038981m.g, orange1.1g038983m.g, orange1.1g038985m.g, orange1.1g038992m.g, orange1.1g039012m.g, orange1.1g039022m.g, orange1.1g039027m.g, orange1.1g039030m.g, orange1.1g039031m.g, orange1.1g039032m.g, orange1.1g039035m.g, orange1.1g039037m.g, orange1.1g039045m.g, orange1.1g039047m.g, orange1.1g039070m.g, orange1.1g039074m.g, orange1.1g039080m.g,
orange1.1g039090m.g, orange1.1g039092m.g, orange1.1g039095m.g, orange1.1g039100m.g, orange1.1g039105m.g, orange1.1g039108m.g, orange1.1g039128m.g, orange1.1g039139m.g, orange1.1g039142m.g, orange1.1g039144m.g, orange1.1g039163m.g, orange1.1g039167m.g, orange1.1g039173m.g, orange1.1g039174m.g, orange1.1g039186m.g, orange1.1g039214m.g, orange1.1g039216m.g, orange1.1g039217m.g, orange1.1g039222m.g, orange1.1g039223m.g, orange1.1g039233m.g, orange1.1g039238m.g, orange1.1g039244m.g, orange1.1g039249m.g, orange1.1g039274m.g,
orange1.1g039282m.g, orange1.1g039292m.g, orange1.1g039294m.g, orange1.1g039302m.g, orange1.1g039316m.g, orange1.1g039323m.g, orange1.1g039324m.g, orange1.1g039329m.g, orange1.1g039343m.g, orange1.1g039347m.g, orange1.1g039348m.g, orange1.1g039353m.g, orange1.1g039362m.g, orange1.1g039365m.g, orange1.1g039373m.g, orange1.1g039379m.g, orange1.1g039390m.g, orange1.1g039400m.g, orange1.1g039401m.g, orange1.1g039412m.g, orange1.1g039418m.g, orange1.1g039424m.g, orange1.1g039426m.g, orange1.1g039433m.g, orange1.1g039441m.g,
orange1.1g039444m.g, orange1.1g039456m.g, orange1.1g039459m.g, orange1.1g039460m.g, orange1.1g039464m.g, orange1.1g039469m.g, orange1.1g039471m.g, orange1.1g039484m.g, orange1.1g039491m.g, orange1.1g039492m.g, orange1.1g039494m.g, orange1.1g039495m.g, orange1.1g039503m.g, orange1.1g039506m.g, orange1.1g039509m.g, orange1.1g039513m.g, orange1.1g039546m.g, orange1.1g039549m.g, orange1.1g039550m.g, orange1.1g039551m.g, orange1.1g039556m.g, orange1.1g039558m.g, orange1.1g039582m.g, orange1.1g039585m.g, orange1.1g039586m.g,
orange1.1g039589m.g, orange1.1g039595m.g, orange1.1g039617m.g, orange1.1g039618m.g, orange1.1g039619m.g, orange1.1g039624m.g, orange1.1g039635m.g, orange1.1g039641m.g, orange1.1g039642m.g, orange1.1g039647m.g, orange1.1g039667m.g, orange1.1g039674m.g, orange1.1g039680m.g, orange1.1g039684m.g, orange1.1g039691m.g, orange1.1g039697m.g, orange1.1g039701m.g, orange1.1g039708m.g, orange1.1g039714m.g, orange1.1g039727m.g, orange1.1g039744m.g, orange1.1g039772m.g, orange1.1g039774m.g, orange1.1g039776m.g, orange1.1g039779m.g
